Pathway: Chloroalkane and chloroalkene degradation - Paenibacillus polymyxa CR1
KEGG pathway ppol00625
Organism: Paenibacillus polymyxa CR1 (Prokaryotes > Bacteria > Bacilli > Paenibacillus)
Genes are placed on KEGG's reference pathway by orthology. The organism may not use every step.
Class: Metabolism > Xenobiotics biodegradation and metabolism

## Reactions
- trans-3-Chloro-2-propene-1-ol => trans-3-Chloroallyl aldehyde. trans-3-Chloro-2-propene-1-ol + NAD+ <=> trans-3-Chloroallyl aldehyde + NADH + H+ (R05233, EC 1.1.1.1). Catalysed by acetaldehyde dehydrogenase / alcohol dehydrogenase: X809_31630; alcohol dehydrogenase, propanol-preferring: adhP (X809_01180), X809_28720.
- cis-3-Chloro-2-propene-1-ol => cis-3-Chloroallyl aldehyde. cis-3-Chloro-2-propene-1-ol + NAD+ <=> cis-3-Chloroallyl aldehyde + NADH + H+ (R05234, EC 1.1.1.1). Catalysed by acetaldehyde dehydrogenase / alcohol dehydrogenase: X809_31630; alcohol dehydrogenase, propanol-preferring: adhP, X809_28720.
- Acetylene => Ethylene. Acetylene + Reduced ferredoxin + 2 H+ + ATP + H2O <=> Ethylene + Oxidized ferredoxin + ADP + Orthophosphate (R05496, EC 1.18.6.1). Catalysed by nitrogenase molybdenum-iron protein alpha chain: X809_05010; nitrogenase iron protein NifH: nifH (X809_05005); nitrogenase molybdenum-iron protein beta chain: X809_05015.

## Compounds on the reference map, across all species
CO2; Acetyl-CoA; Glyoxylate; Formate; Formaldehyde; Acetaldehyde; Glycolate; Oxalate; 3-Oxopropanoate; CO; Ethylene glycol; Acetylene; Dichloromethane; Ethylene; Ethylene oxide; trans-1,3-Dichloropropene; cis-1,3-Dichloropropene; trans-3-Chloro-2-propene-1-ol; cis-3-Chloro-2-propene-1-ol; trans-3-Chloroallyl aldehyde; trans-3-Chloroacrylic acid; cis-3-Chloroacrylic acid; 1,2-Dichloroethane; 2-Chloroethanol; Chloroacetaldehyde; Chloroacetic acid; Tetrachloroethene; Trichloroethene; trans-1,2-Dichloroethene; cis-1,2-Dichloroethene; Vinyl chloride; Trichloroethanol; TCE epoxide; Dichloroacetate; Trichloroacetate; Chloral; cis-3-Chloroallyl aldehyde; 1,1,1-Trichloroethane; 1,1-Dichloroethane; Chloroethane; Chloroethylene oxide; 2-Hydroxyethyl-CoM; 2-Chloro-2-hydroxyethyl-CoM

## Related pathways
- Pyruvate metabolism; Glyoxylate and dicarboxylate metabolism; Methane metabolism
